Adenosylcobalamin biosynthesis in Pirellula staleyi DSM 6068

Class: Cofactor biosynthesis. Proteins placed by automatic annotation (unreviewed entries).

Sub-pathway: adenosylcobalamin from cob(II)yrinate a,c-diamide
Step 2 of 7: corrinoid adenosyltransferase (EC 2.5.1.17). Genes: Psta_4139 (D2R356)
  2 cob(II)yrinate a,c diamide + reduced [electron-transfer flavoprotein] + 2 ATP = 2 adenosylcob(III)yrinate a,c-diamide + 2 triphosphate + oxidized [electron-transfer flavoprotein] + 3 H(+) [RHEA:11528]
  2 cob(II)alamin + reduced [electron-transfer flavoprotein] + 2 ATP = 2 adenosylcob(III)alamin + 2 triphosphate + oxidized [electron-transfer flavoprotein] + 3 H(+) [RHEA:28671]

Not placed at a step:
Other members. Genes: Psta_2973 (D2R988)
